Pathway: Thiamine metabolism - Trichosporon asahii var. asahii
KEGG pathway tasa00730
Organism: Trichosporon asahii var. asahii (Eukaryotes > Fungi > Basidiomycetes > Tremellomycetes)
Genes are placed on KEGG's reference pathway by orthology. The organism may not use every step.
Class: Metabolism > Metabolism of cofactors and vitamins

Reactions
  4-Amino-2-methyl-5-(phosphooxymethyl)pyrimidine => 4-Amino-5-hydroxymethyl-2-methylpyrimidine diphosphate. ATP + 4-Amino-2-methyl-5-(phosphooxymethyl)pyrimidine <=> ADP + 4-Amino-5-hydroxymethyl-2-methylpyrimidine diphosphate (R04509, EC 2.7.4.7). Catalysed by hydroxymethylpyrimidine/phosphomethylpyrimidine kinase / thiaminase: A1Q1_01213.
  Thiamin monophosphate => Thiamine. Thiamin monophosphate + H2O <=> Thiamine + Orthophosphate (R02135, EC 3.1.3.2). Catalysed by low molecular weight phosphotyrosine protein phosphatase: A1Q1_07005.
  Thiamine => Thiamin diphosphate. ATP + Thiamine <=> AMP + Thiamin diphosphate (R00619, EC 2.7.6.2). Catalysed by thiamine pyrophosphokinase: A1Q1_06981.
  4-Amino-5-hydroxymethyl-2-methylpyrimidine => 4-Amino-2-methyl-5-(phosphooxymethyl)pyrimidine. ATP + 4-Amino-5-hydroxymethyl-2-methylpyrimidine <=> ADP + 4-Amino-2-methyl-5-(phosphooxymethyl)pyrimidine (R03471, EC 2.7.1.49). Catalysed by hydroxymethylpyrimidine/phosphomethylpyrimidine kinase / thiaminase: A1Q1_01213.
  Thiamin diphosphate => Thiamin triphosphate. Thiamin diphosphate + ADP <=> Thiamin triphosphate + AMP (R11319, EC 2.7.4.3). Catalysed by adenylate kinase: A1Q1_00481.
  Thiamine => 4-Amino-5-hydroxymethyl-2-methylpyrimidine + 5-(2-Hydroxyethyl)-4-methylthiazole. Thiamine + H2O <=> 4-Amino-5-hydroxymethyl-2-methylpyrimidine + 5-(2-Hydroxyethyl)-4-methylthiazole + H+ (R02133, EC 3.5.99.2). Catalysed by hydroxymethylpyrimidine/phosphomethylpyrimidine kinase / thiaminase: A1Q1_01213.
  4-Amino-5-aminomethyl-2-methylpyrimidine => 4-Amino-5-hydroxymethyl-2-methylpyrimidine. 4-Amino-5-aminomethyl-2-methylpyrimidine + H2O <=> 4-Amino-5-hydroxymethyl-2-methylpyrimidine + Ammonia (R09993, EC 3.5.99.2). Catalysed by hydroxymethylpyrimidine/phosphomethylpyrimidine kinase / thiaminase: A1Q1_01213.
  [Enzyme]-cysteine + L-Cysteine => [Enzyme]-S-sulfanylcysteine. [Enzyme]-cysteine + L-Cysteine <=> [Enzyme]-S-sulfanylcysteine + L-Alanine (R07460, EC 2.8.1.7). Catalysed by cysteine desulfurase: A1Q1_01453.
